Organism: Zea mays B73
Source: MaizeGDB_E2P2_B73 E2P2 pathway table (computationally predicted pathway/genome database)

Reactions in order:
1. S-methyl-5'-thioadenosine + H2O => 5-(methylsulfanyl)-D-ribose + adenine (EC 3.2.2.9, 3.2.2.16)
   enzyme: adenosylhomocysteine nucleosidase, encoded by Zm00001eb036610, Zm00001eb119280, Zm00001eb175180, Zm00001eb379090
2. ATP + 5-(methylsulfanyl)-D-ribose => H+ + ADP + S-methyl-5-thio-α-D-ribose 1-phosphate (EC 2.7.1.100)
   enzyme: S-methyl-5-thioribose kinase, encoded by Zm00001eb433310

Genes (5): Zm00001eb036610, Zm00001eb119280, Zm00001eb175180, Zm00001eb379090, Zm00001eb433310

This is the pathway S-methyl-5'-thioadenosine degradation I

Identifier: PWY-6754
Pathway class: S-methyl-5'-thioadenosine Degradation
Part of: L-methionine salvage cycle II (plants)
Linked pathways: S-methyl-5'-thioadenosine -> spermine biosynthesis -> spermidine biosynthesis I
Evidence in the reference record: experimental
References: PMID 15557090

Summary (from the reference record of this pathway):
General Background S-methyl-5'-thioadenosine (MTA) is a side product in the biosynthesis of several important compounds. An important case is polyamine synthesis, where L-methionine is consumed through the utilization of S-adenosyl-L-methionine (SAM) in a reaction that releases MTA (see the pathway superpathway of polyamine biosynthesis II). MTA is a strong inhibitor of polyamine biosynthesis and transmethylation reactions, and its concentration needs to be tightly regulated. Another example is found in the pathogen Pseudomonas aeruginosa, where MTA is a by product in the synthesis of the autoinducer compounds PAI-1 and PAI-2 (see autoinducer AI-1 biosynthesis). To ensure that the pathways that produce MTA as a byproduct are not blocked, the organism must remove this compound. The most common way of achieving it is through the methionine salvage pathway, in which MTA is recycled through a series of reactions back to AMP and L-methionine. While the methionine salvage pathway is widely conserved, its initial steps, converting MTA to S-methyl-5-thio-α-D-ribose 1-phosphate, differ among microorganisms and plants (such as the bacteria Klebsiella pneumoniae [PMID 8694776] and Bacillus subtilis [PMID 12022921]), protozoans (such as Giardia intestinalis and Plasmodium falciparum [PMID 2854458]) and mammalian cells. The different routes employed by these organisms are described in the different pathways under S-methyl-5'-thioadenosine Degradation. About This Pathway This pathway is found mostly in bacteria and plants. In it MTA is degraded to S-methyl-5-thio-α-D-ribose 1-phosphate (MTRP) in two steps; MTA is initially cleaved to adenine and S-methyl-5-thio-D-ribose (MTR) by 5'-methylthioadenosine nucleosidase, followed by phosphorylation of MTR to MTRP by 5'-methylthioribose kinase.
